One subsystem of Path2Models BMID000000142254, a genome-scale metabolic model of Leishmania donovani: 17 reactions and 12 genes.
The model assigns no subsystems; reactions are grouped by the KEGG pathway of their KEGG reaction, so a group may be only a fragment of its pathway. Arrows are two-way because the pipeline did not curate directions.

- H2O + trans-dec-2-enoyl-CoA <-> (S)-3-hydroxydecanoyl-CoA in the intracellular. (S)-Hydroxydecanoyl-CoA hydro-lyase (EC 4.2.1.17, 4.2.1.74), encoded by LDBPK_292420.
- H2O + trans-hex-2-enoyl-CoA <-> (S)-3-hydroxyhexanoyl-CoA in the intracellular. (S)-Hydroxyhexanoyl-CoA hydro-lyase (EC 4.2.1.-, 4.2.1.17, 4.2.1.74), encoded by LDBPK_292420.
- H2O + crotonoyl-CoA(4-) <-> (S)-3-hydroxybutanoyl-CoA(4-) in the intracellular. (S)-3-Hydroxybutanoyl-CoA hydro-lyase (EC 4.2.1.-, 4.2.1.116, 4.2.1.17, 4.2.1.55), encoded by LDBPK_292420.
- H(+) + crotonoyl-CoA(4-) + FADH2 <-> H(+) + butanoyl-CoA + FAD in the intracellular. Butanoyl-CoA:oxygen 2-oxidoreductase (EC 1.3.3.6, 1.3.8.1, 1.3.8.7, 1.3.99.-, 1.3.99.2, 1.3.99.3), encoded by LDBPK_060910.
- trans,cis-Lauro-2,6-dienoyl-CoA <-> cis,cis-3,6-Dodecadienoyl-CoA in the intracellular. cis,cis-3,6-Dodecadienoyl-CoA delta3-cis-delta2-trans-isomerase (EC 5.3.3.8), encoded by LDBPK_312320.
- H(+) + FADH2 + trans-hex-2-enoyl-CoA <-> H(+) + hexanoyl-CoA + FAD in the intracellular. Hexanoyl-CoA:(acceptor) 2,3-oxidoreductase (EC 1.3.3.6, 1.3.8.1, 1.3.8.7, 1.3.8.8, 1.3.99.-, 1.3.99.13, 1.3.99.2, 1.3.99.3), encoded by LDBPK_060910.
- H(+) + octanoyl-CoA(4-) + FAD <-> H(+) + FADH2 + trans-oct-2-enoyl-CoA in the intracellular. Octanoyl-CoA:oxygen 2-oxidoreductase (EC 1.3.3.6, 1.3.8.7, 1.3.8.8, 1.3.99.-, 1.3.99.13, 1.3.99.3), encoded by LDBPK_060910.
- H2O + trans-oct-2-enoyl-CoA <-> (S)-3-hydroxyoctanoyl-CoA in the intracellular. (S)-Hydroxyoctanoyl-CoA hydro-lyase (EC 4.2.1.17, 4.2.1.74), encoded by LDBPK_292420.
- H(+) + FADH2 + trans-dec-2-enoyl-CoA <-> H(+) + decanoyl-CoA + FAD in the intracellular. Decanoyl-CoA:(acceptor) 2,3-oxidoreductase (EC 1.3.3.6, 1.3.8.7, 1.3.8.8, 1.3.99.-, 1.3.99.13, 1.3.99.3), encoded by LDBPK_060910.
- H(+) + lauroyl-CoA(4-) + FAD <-> H(+) + FADH2 + trans-dodec-2-enoyl-CoA(4-) in the intracellular. Lauroyl-CoA:(acceptor) 2,3-oxidoreductase (EC 1.3.3.6, 1.3.8.7, 1.3.8.8, 1.3.99.-, 1.3.99.13, 1.3.99.3), encoded by LDBPK_060910.
- H2O + trans-dodec-2-enoyl-CoA(4-) <-> (S)-3-hydroxylauroyl-CoA in the intracellular. (S)-3-Hydroxydodecanoyl-CoA hydro-lyase (EC 4.2.1.17, 4.2.1.74), encoded by LDBPK_292420.
- H(+) + myristoyl-CoA(4-) + FAD <-> H(+) + FADH2 + trans-tetradec-2-enoyl-CoA in the intracellular. Tetradecanoyl-CoA:(acceptor) 2,3-oxidoreductase (EC 1.3.3.6, 1.3.8.7, 1.3.8.8, 1.3.8.9, 1.3.99.-, 1.3.99.13, 1.3.99.3), encoded by LDBPK_060910.
- H2O + trans-tetradec-2-enoyl-CoA <-> (S)-3-hydroxytetradecanoyl-CoA in the intracellular. (S)-3-Hydroxytetradecanoyl-CoA hydro-lyase (EC 4.2.1.17, 4.2.1.74), encoded by LDBPK_292420.
- H(+) + palmitoyl-CoA + FAD <-> H(+) + FADH2 + (E)-hexadec-2-enoyl-CoA in the intracellular. Palmitoyl-CoA:oxygen 2-oxidoreductase (EC 1.3.3.6, 1.3.8.7, 1.3.8.8, 1.3.8.9, 1.3.99.-, 1.3.99.13, 1.3.99.3), encoded by LDBPK_060910.
- H2O + (E)-hexadec-2-enoyl-CoA <-> (S)-3-hydroxypalmitoyl-CoA in the intracellular. (S)-3-Hydroxyhexadecanoyl-CoA hydro-lyase (EC 4.2.1.17, 4.2.1.74), encoded by LDBPK_292420.
- diphosphate(3-) + AMP + palmitoyl-CoA <-> palmitate + CoA + ATP in the intracellular. Palmitate:CoA ligase (AMP-forming) (EC 6.2.1.12, 6.2.1.3), encoded by LDBPK_010490 or LDBPK_010510 or LDBPK_010520 or LDBPK_010540 or LDBPK_010550 or LDBPK_030220 or LDBPK_130300.
- (R)-carnitine + palmitoyl-CoA <-> CoA + (S)-palmitoylcarnitine in the intracellular. Palmitoyl-CoA:L-carnitine O-palmitoyltransferase (EC 2.3.1.21), encoded by LDBPK_191570 or LDBPK_220190.

Subsystem: Fatty acid degradation